L-lysine biosynthesis via DAP pathway in Pseudothioclava arenosa

Class: Amino-acid biosynthesis. Proteins placed by automatic annotation (unreviewed entries).

Sub-pathway: (S)-tetrahydrodipicolinate from L-aspartate
Step 1 of 4: aspartate kinase (EC 2.7.2.4). Genes: CLN94_00650 (A0A2A4CUV4)
  L-aspartate + ATP = 4-phospho-L-aspartate + ADP [RHEA:23776]
Step 2 of 4: aspartate-semialdehyde dehydrogenase (EC 1.2.1.11). Genes: asd (CLN94_01375, A0A2A4CVL7)
  L-aspartate 4-semialdehyde + phosphate + NADP(+) = 4-phospho-L-aspartate + NADPH + H(+) [RHEA:24284]
Step 3 of 4: 4-hydroxy-tetrahydrodipicolinate synthase (EC 4.3.3.7). Genes: dapA (CLN94_11200, A0A2A4CNL5)
  L-aspartate 4-semialdehyde + pyruvate = (2S,4S)-4-hydroxy-2,3,4,5-tetrahydrodipicolinate + H2O + H(+) [RHEA:34171]
Step 4 of 4: 4-hydroxy-tetrahydrodipicolinate reductase (EC 1.17.1.8). Genes: dapB (CLN94_09140, A0A2A4CQF2)
  (S)-2,3,4,5-tetrahydrodipicolinate + NADP(+) + H2O = (2S,4S)-4-hydroxy-2,3,4,5-tetrahydrodipicolinate + NADPH + H(+) [RHEA:35331]
  (S)-2,3,4,5-tetrahydrodipicolinate + NAD(+) + H2O = (2S,4S)-4-hydroxy-2,3,4,5-tetrahydrodipicolinate + NADH + H(+) [RHEA:35323]

Sub-pathway: LL-2,6-diaminopimelate from (S)-tetrahydrodipicolinate (succinylase route)
Step 1 of 3: 2,3,4,5-tetrahydropyridine-2,6-dicarboxylate N-succinyltransferase (EC 2.3.1.117). Genes: dapD (CLN94_09315, A0A2A4CQI0)
  (S)-2,3,4,5-tetrahydrodipicolinate + succinyl-CoA + H2O = (S)-2-succinylamino-6-oxoheptanedioate + CoA [RHEA:17325]
Step 3 of 3: succinyl-diaminopimelate desuccinylase (EC 3.5.1.18). Genes: CLN94_10160 (A0A2A4CNL1), dapE (CLN94_07735, A0A2A4CPE3), CLN94_00905 (A0A2A4CTU0)
  N-succinyl-(2S,6S)-2,6-diaminopimelate + H2O = (2S,6S)-2,6-diaminopimelate + succinate [RHEA:22608]

Sub-pathway: DL-2,6-diaminopimelate from LL-2,6-diaminopimelate
Step 1 of 1: diaminopimelate epimerase (EC 5.1.1.7). Genes: dapF (CLN94_08130, A0A2A4CPZ5)
  (2S,6S)-2,6-diaminopimelate = meso-2,6-diaminopimelate [RHEA:15393]

Sub-pathway: L-lysine from DL-2,6-diaminopimelate
Step 1 of 1: diaminopimelate decarboxylase (EC 4.1.1.20). Genes: lysA (CLN94_13070, A0A2A4CM51)
  meso-2,6-diaminopimelate + H(+) = L-lysine + CO2 [RHEA:15101]
